Organism: Trochodendron aralioides
Source: MapMan bin assignment (PLAZA 5.0)

Genes assigned to this bin (3):
- TAR624G1407
- TAR629G0320
- TAR720G0005

MapMan bin: Protein homeostasis > protein quality control > mitochondrial Hsp70 chaperone system > nucleotide exchange factor (MGE)
Identifier: 19.1.3.3
Parent bin: Protein homeostasis > protein quality control > mitochondrial Hsp70 chaperone system
